7-cyano-7-deazaguanine biosynthesis in Treponema rectale

Class: Purine metabolism. Proteins placed by automatic annotation (unreviewed entries).

Member: 6-carboxytetrahydropterin synthase (EC 4.1.2.50). Genes: HNP77_001755 (A0A840SHK5)
  7,8-dihydroneopterin 3'-triphosphate + H2O = 6-carboxy-5,6,7,8-tetrahydropterin + triphosphate + acetaldehyde + 2 H(+) [RHEA:27966]
